Pathway: Glycosphingolipid biosynthesis - globo and isoglobo series - Puccinia graminis
KEGG pathway pgr00603
Organism: Puccinia graminis (Eukaryotes > Fungi > Basidiomycetes > Pucciniomycetes)
The steps and any description are KEGG's general ones. This genome's genes are matched to them by orthology.
Class: Metabolism > Glycan biosynthesis and metabolism

Reactions
  Globotriaosylceramide => Lactosylceramide. H2O + Globotriaosylceramide <=> D-Galactose + Lactosylceramide (R05961, EC 3.2.1.22). Catalysed by alpha-galactosidase: PGTG_05910, PGTG_05915, PGTG_07144, PGTG_14781, PGTG_18216, PGTG_20771.
  Globoside => Globotriaosylceramide. H2O + Globoside <=> N-Acetyl-D-galactosamine + Globotriaosylceramide (R05963, EC 3.2.1.52). Catalysed by hexosaminidase: PGTG_17123.
